A KEGG organism pathway
Organism: Verticillium alfalfae (Eukaryotes > Fungi > Ascomycetes > Sordariomycetes)
Projected from a reference pathway through KEGG orthologs, so not all of it need apply to this organism.

[Reaction sequence 1]
(1) IMP => N6-(1,2-Dicarboxyethyl)-AMP. GTP + IMP + L-Aspartate <=> GDP + Orthophosphate + N6-(1,2-Dicarboxyethyl)-AMP (R01135, EC 6.3.4.4). Catalysed by adenylosuccinate synthase: VDBG_04738.
(2) N6-(1,2-Dicarboxyethyl)-AMP => AMP. N6-(1,2-Dicarboxyethyl)-AMP <=> Fumarate + AMP (R01083, EC 4.3.2.2). Catalysed by adenylosuccinate lyase: VDBG_08011.
(3) AMP <=> ADP. ATP + AMP <=> 2 ADP (R00127, EC 2.7.4.3). Catalysed by adenylate kinase: VDBG_04000; adenylate kinase: VDBG_00013. Alternatively: Nucleoside triphosphate + AMP <=> NDP + ADP (R00333, EC 2.7.4.10). Catalysed by nucleoside-triphosphate--adenylate kinase: VDBG_03814.
(4) ADP <=> ATP. ATP + NDP <=> ADP + Nucleoside triphosphate (R00331, EC 2.7.4.6). Catalysed by nucleoside-diphosphate kinase: VDBG_07668.

[Reaction sequence 2]
(1) IMP => Xanthosine 5'-phosphate. IMP + NAD+ + H2O <=> Xanthosine 5'-phosphate + NADH + H+ (R01130, EC 1.1.1.205). Catalysed by IMP dehydrogenase: VDBG_03785.
(2) Xanthosine 5'-phosphate => GMP. ATP + Xanthosine 5'-phosphate + Ammonia <=> AMP + Diphosphate + GMP (R01230, EC 6.3.5.2). Catalysed by GMP synthase (glutamine-hydrolysing): VDBG_05169. Alternatively: ATP + Xanthosine 5'-phosphate + L-Glutamine + H2O <=> AMP + Diphosphate + GMP + L-Glutamate (R01231, EC 6.3.5.2). Catalysed by GMP synthase (glutamine-hydrolysing): VDBG_05169.
(3) GMP <=> GDP. ATP + GMP <=> ADP + GDP (R00332, EC 2.7.4.8). Catalysed by guanylate kinase: VDBG_02482, VDBG_03338.
(4) GDP <=> GTP. ATP + GDP <=> ADP + GTP (R00330, EC 2.7.4.6). Catalysed by nucleoside-diphosphate kinase: VDBG_07668.

[Reaction sequence 3]
(1) ADP => dADP. dADP + Thioredoxin disulfide + H2O <=> Thioredoxin + ADP (R02017, EC 1.17.4.1). Catalysed by ribonucleoside-diphosphate reductase subunit M1: VDBG_01511; ribonucleoside-diphosphate reductase subunit M2: VDBG_06996.
(2) dADP <=> dATP. ATP + dADP <=> ADP + dATP (R01137, EC 2.7.4.6). Catalysed by nucleoside-diphosphate kinase: VDBG_07668.
(3) New starting compound: GDP => dGDP. dGDP + Thioredoxin disulfide + H2O <=> GDP + Thioredoxin (R02019, EC 1.17.4.1). Catalysed by ribonucleoside-diphosphate reductase subunit M1: VDBG_01511; ribonucleoside-diphosphate reductase subunit M2: VDBG_06996.
(4) dGDP <=> dGTP. ATP + dGDP <=> ADP + dGTP (R01857, EC 2.7.4.6). Catalysed by nucleoside-diphosphate kinase: VDBG_07668.
(5) New starting compound: CDP => dCDP. dCDP + Thioredoxin disulfide + H2O <=> Thioredoxin + CDP (R02024, EC 1.17.4.1). Catalysed by ribonucleoside-diphosphate reductase subunit M1: VDBG_01511; ribonucleoside-diphosphate reductase subunit M2: VDBG_06996.
(6) dCDP => dCTP. ATP + dCDP <=> ADP + dCTP (R02326, EC 2.7.4.6). Catalysed by nucleoside-diphosphate kinase: VDBG_07668.
(7) New starting compound: UDP => dUDP. dUDP + Thioredoxin disulfide + H2O <=> Thioredoxin + UDP (R02018, EC 1.17.4.1). Catalysed by ribonucleoside-diphosphate reductase subunit M1: VDBG_01511; ribonucleoside-diphosphate reductase subunit M2: VDBG_06996.
(8) dUDP => dUTP. ATP + dUDP <=> ADP + dUTP (R02331, EC 2.7.4.6). Catalysed by nucleoside-diphosphate kinase: VDBG_07668.

[Reaction sequence 4 (genes listed for only part of it)]
(1) 5-Phospho-alpha-D-ribose 1-diphosphate + L-Glutamine => 5-Phosphoribosylamine. 5-Phosphoribosylamine + Diphosphate + L-Glutamate <=> L-Glutamine + 5-Phospho-alpha-D-ribose 1-diphosphate + H2O (R01072, EC 2.4.2.14). Catalysed by amidophosphoribosyltransferase: VDBG_00520.
(2) 5-Phosphoribosylamine => 5'-Phosphoribosylglycinamide. ATP + 5-Phosphoribosylamine + Glycine <=> ADP + Orthophosphate + 5'-Phosphoribosylglycinamide (R04144, EC 6.3.4.13). Catalysed by phosphoribosylamine--glycine ligase / phosphoribosylformylglycinamidine cyclo-ligase: VDBG_08642.
(3) 5'-Phosphoribosylglycinamide => 5'-Phosphoribosyl-N-formylglycinamide. Reaction R04325 or R06974. No gene is listed for this step.
(4) 5'-Phosphoribosyl-N-formylglycinamide => 2-(Formamido)-N1-(5'-phosphoribosyl)acetamidine. ATP + 5'-Phosphoribosyl-N-formylglycinamide + L-Glutamine + H2O <=> ADP + Orthophosphate + 2-(Formamido)-N1-(5'-phosphoribosyl)acetamidine + L-Glutamate (R04463, EC 6.3.5.3). Catalysed by phosphoribosylformylglycinamidine synthase: VDBG_00120.
(5) 2-(Formamido)-N1-(5'-phosphoribosyl)acetamidine => Aminoimidazole ribotide. ATP + 2-(Formamido)-N1-(5'-phosphoribosyl)acetamidine <=> ADP + Orthophosphate + Aminoimidazole ribotide (R04208, EC 6.3.3.1). Catalysed by phosphoribosylamine--glycine ligase / phosphoribosylformylglycinamidine cyclo-ligase: VDBG_08642.
(6) Aminoimidazole ribotide => 5-Carboxyamino-1-(5-phospho-D-ribosyl)imidazole. Reaction R07404. No gene is listed for this step.
(7) 5-Carboxyamino-1-(5-phospho-D-ribosyl)imidazole <=> 1-(5-Phospho-D-ribosyl)-5-amino-4-imidazolecarboxylate. Reaction R07405. No gene is listed for this step.
  Alternative to steps 6-7: Aminoimidazole ribotide <=> 1-(5-Phospho-D-ribosyl)-5-amino-4-imidazolecarboxylate. 1-(5-Phospho-D-ribosyl)-5-amino-4-imidazolecarboxylate <=> Aminoimidazole ribotide + CO2 (R04209, EC 4.1.1.21). Catalysed by phosphoribosylaminoimidazole carboxylase: VDBG_04892.
(8) 1-(5-Phospho-D-ribosyl)-5-amino-4-imidazolecarboxylate <=> 1-(5'-Phosphoribosyl)-5-amino-4-(N-succinocarboxamide)-imidazole. ATP + 1-(5-Phospho-D-ribosyl)-5-amino-4-imidazolecarboxylate + L-Aspartate <=> ADP + Orthophosphate + 1-(5'-Phosphoribosyl)-5-amino-4-(N-succinocarboxamide)-imidazole (R04591, EC 6.3.2.6). Catalysed by phosphoribosylaminoimidazole-succinocarboxamide synthase: VDBG_01845.
(9) 1-(5'-Phosphoribosyl)-5-amino-4-(N-succinocarboxamide)-imidazole <=> 1-(5'-Phosphoribosyl)-5-amino-4-imidazolecarboxamide. 1-(5'-Phosphoribosyl)-5-amino-4-(N-succinocarboxamide)-imidazole <=> Fumarate + 1-(5'-Phosphoribosyl)-5-amino-4-imidazolecarboxamide (R04559, EC 4.3.2.2). Catalysed by adenylosuccinate lyase: VDBG_08011.
(10) 1-(5'-Phosphoribosyl)-5-amino-4-imidazolecarboxamide => 1-(5'-Phosphoribosyl)-5-formamido-4-imidazolecarboxamide. 10-Formyltetrahydrofolate + 1-(5'-Phosphoribosyl)-5-amino-4-imidazolecarboxamide <=> Tetrahydrofolate + 1-(5'-Phosphoribosyl)-5-formamido-4-imidazolecarboxamide (R04560, EC 2.1.2.3). Catalysed by phosphoribosylaminoimidazolecarboxamide formyltransferase / IMP cyclohydrolase: VDBG_04916.
(11) 1-(5'-Phosphoribosyl)-5-formamido-4-imidazolecarboxamide <=> IMP. IMP + H2O <=> 1-(5'-Phosphoribosyl)-5-formamido-4-imidazolecarboxamide (R01127, EC 3.5.4.10). Catalysed by phosphoribosylaminoimidazolecarboxamide formyltransferase / IMP cyclohydrolase: VDBG_04916.

[Reaction sequence 5 (genes listed for only part of it)]
(1) Xanthine => Urate. Xanthine + NAD+ + H2O <=> Urate + NADH + H+ (R02103, EC 1.17.1.4). Catalysed by xanthine dehydrogenase/oxidase: VDBG_05801. Alternatively: Xanthine + H2O + Oxygen <=> Urate + Hydrogen peroxide (R02107, EC 1.17.3.2). Catalysed by xanthine dehydrogenase/oxidase: VDBG_05801.
(2) Urate => 5-Hydroxyisourate. Urate + Oxygen + H2O <=> 5-Hydroxyisourate + Hydrogen peroxide (R02106, EC 1.7.3.3). Catalysed by urate oxidase: VDBG_06639.
(3) 5-Hydroxyisourate => 5-Hydroxy-2-oxo-4-ureido-2,5-dihydro-1H-imidazole-5-carboxylate. 5-Hydroxyisourate + H2O <=> 5-Hydroxy-2-oxo-4-ureido-2,5-dihydro-1H-imidazole-5-carboxylate (R06601, EC 3.5.2.17). Catalysed by 5-hydroxyisourate hydrolase: VDBG_00420.
(4) 5-Hydroxy-2-oxo-4-ureido-2,5-dihydro-1H-imidazole-5-carboxylate => (S)-Allantoin. Reaction R06604. No gene is listed for this step.
(5) (S)-Allantoin <=> Allantoate. (S)-Allantoin + H2O <=> Allantoate (R02425, EC 3.5.2.5). Catalysed by allantoinase: VDBG_03291.
(6) Allantoate <=> Urea. Allantoate + H2O <=> (S)-Ureidoglycolate + Urea (R02422, EC 3.5.3.4). Catalysed by allantoicase: VDBG_02999.

[Further reactions]
  AMP => IMP. AMP + H2O <=> IMP + Ammonia (R00181, EC 3.5.4.6). Catalysed by AMP deaminase: VDBG_05096.
  Adenosine => Inosine. Adenosine + H2O <=> Inosine + Ammonia (R01560, EC 3.5.4.4). Catalysed by adenosine deaminase: VDBG_01237, VDBG_05794; adenosine deaminase CECR1: VDBG_00568, VDBG_07914, VDBG_08412.
  Hypoxanthine => Xanthine. Hypoxanthine + NAD+ + H2O <=> Xanthine + NADH + H+ (R01768, EC 1.17.1.4). Catalysed by xanthine dehydrogenase/oxidase: VDBG_05801.
  Hypoxanthine => Xanthine. Hypoxanthine + Oxygen + H2O <=> Xanthine + Hydrogen peroxide (R01769, EC 1.17.3.2). Catalysed by xanthine dehydrogenase/oxidase: VDBG_05801.
  Guanine => Xanthine. Guanine + H2O <=> Xanthine + Ammonia (R01676, EC 3.5.4.3). Catalysed by guanine deaminase: VDBG_09896.
  D-Ribose 5-phosphate => 5-Phospho-alpha-D-ribose 1-diphosphate. ATP + D-Ribose 5-phosphate <=> AMP + 5-Phospho-alpha-D-ribose 1-diphosphate (R01049, EC 2.7.6.1). Catalysed by ribose-phosphate pyrophosphokinase: VDBG_00142, VDBG_02464, VDBG_05227, VDBG_08317.
  dAMP <=> dADP. ATP + dAMP <=> ADP + dADP (R01547, EC 2.7.4.3). Catalysed by adenylate kinase: VDBG_04000; adenylate kinase: VDBG_00013.
  dAMP <=> Deoxyadenosine. dAMP + H2O <=> Deoxyadenosine + Orthophosphate (R02088, EC 3.1.3.89). Catalysed by 5'-deoxynucleotidase: VDBG_01148, VDBG_01891.
  Deoxyadenosine => Deoxyinosine. Deoxyadenosine + H2O <=> Deoxyinosine + Ammonia (R02556, EC 3.5.4.4). Catalysed by adenosine deaminase: VDBG_01237, VDBG_05794; adenosine deaminase CECR1: VDBG_00568, VDBG_07914, VDBG_08412.
  Adenine => 8-Hydroxyadenine. Adenine + NAD+ + H2O <=> 8-Hydroxyadenine + NADH + H+ (R12987, EC 1.17.1.4). Catalysed by xanthine dehydrogenase/oxidase: VDBG_05801.
  8-Hydroxyadenine => 2,8-Dihydroxyadenine. 8-Hydroxyadenine + NAD+ + H2O <=> 2,8-Dihydroxyadenine + NADH + H+ (R12988, EC 1.17.1.4). Catalysed by xanthine dehydrogenase/oxidase: VDBG_05801.
  8-Hydroxyadenine => 2,8-Dihydroxyadenine. 8-Hydroxyadenine + H2O + Oxygen <=> 2,8-Dihydroxyadenine + Hydrogen peroxide (R12990, EC 1.17.3.2). Catalysed by xanthine dehydrogenase/oxidase: VDBG_05801.
  Adenine => 8-Hydroxyadenine. Adenine + H2O + Oxygen <=> 8-Hydroxyadenine + Hydrogen peroxide (R12989, EC 1.17.3.2). Catalysed by xanthine dehydrogenase/oxidase: VDBG_05801.
  Adenosine <=> AMP. ATP + Adenosine <=> ADP + AMP (R00185, EC 2.7.1.20). Catalysed by adenosine kinase: VDBG_06881.
  (S)-Ureidoglycolate <=> Urea + Glyoxylate. (S)-Ureidoglycolate <=> Glyoxylate + Urea (R00776, EC 4.3.2.3). Catalysed by ureidoglycolate lyase: VDBG_00423.
  Urea => HCO3- + Ammonia. Urea + 2 H2O <=> HCO3- + 2 Ammonia (R13420, EC 3.5.1.5). Catalysed by urease: VDBG_03693.
  ADP => AMP. ADP + H2O <=> AMP + Orthophosphate (R00122, EC 3.6.1.5). Catalysed by Golgi apyrase: VDBG_08237.
  ADP => P1,P4-Bis(5'-adenosyl)tetraphosphate. ADP + ATP <=> Orthophosphate + P1,P4-Bis(5'-adenosyl)tetraphosphate (R00126, EC 2.7.7.53). Catalysed by sulfate adenylyltransferase (ADP) / ATP adenylyltransferase: VDBG_02553.
  ATP => ADP. ATP + H2O <=> ADP + Orthophosphate (R00086, EC 3.6.1.5). Catalysed by Golgi apyrase: VDBG_08237.
  GDP => GMP. GDP + H2O <=> GMP + Orthophosphate (R00328, EC 3.6.1.5). Catalysed by Golgi apyrase: VDBG_08237.
  dGTP => dGMP. dGTP + H2O <=> dGMP + Diphosphate (R01855, EC 3.6.1.-). Catalysed by XTP/dITP diphosphohydrolase: VDBG_00012.
  dGMP <=> Deoxyguanosine. dGMP + H2O <=> Deoxyguanosine + Orthophosphate (R01968, EC 3.1.3.89). Catalysed by 5'-deoxynucleotidase: VDBG_01148, VDBG_01891.
  dGMP <=> dGDP. ATP + dGMP <=> ADP + dGDP (R02090, EC 2.7.4.8). Catalysed by guanylate kinase: VDBG_02482, VDBG_03338.
  N6-Succino-2-amino-2'-deoxyadenylate => dZMP. N6-Succino-2-amino-2'-deoxyadenylate <=> dZMP + Fumarate (R12851, EC 4.3.2.2). Catalysed by adenylosuccinate lyase: VDBG_08011.
  dZMP => dZDP. dZMP + ATP <=> dZDP + ADP (R12852, EC 2.7.4.8). Catalysed by guanylate kinase: VDBG_02482, VDBG_03338.
  dZDP => dZTP. dZDP + ATP <=> dZTP + ADP (R12853, EC 2.7.4.6). Catalysed by nucleoside-diphosphate kinase: VDBG_07668.
  GTP => GDP. GTP + H2O <=> GDP + Orthophosphate (R00335, EC 3.6.1.5). Catalysed by Golgi apyrase: VDBG_08237.
  Guanosine 3'-diphosphate 5'-triphosphate <=> Guanosine 3',5'-bis(diphosphate). Guanosine 3'-diphosphate 5'-triphosphate + H2O <=> Guanosine 3',5'-bis(diphosphate) + Orthophosphate (R03409, EC 3.6.1.11). Catalysed by exopolyphosphatase: VDBG_01300.
  P1,P3-Bis(5'-adenosyl) triphosphate => ADP. P1,P3-Bis(5'-adenosyl) triphosphate + H2O <=> ADP + AMP (R00187, EC 3.6.1.29). Catalysed by bis(5'-adenosyl)-triphosphatase: VDBG_08270.
  ITP => IDP. ITP + H2O <=> IDP + Orthophosphate (R00719, EC 3.6.1.5). Catalysed by Golgi apyrase: VDBG_08237.
  IDP <=> ITP. ATP + IDP <=> ADP + ITP (R00722, EC 2.7.4.6). Catalysed by nucleoside-diphosphate kinase: VDBG_07668.
  ITP => IMP. ITP + H2O <=> IMP + Diphosphate (R00720, EC 3.6.1.66). Catalysed by XTP/dITP diphosphohydrolase: VDBG_00012.
  IDP => IMP. IDP + H2O <=> IMP + Orthophosphate (R00961, EC 3.6.1.5). Catalysed by Golgi apyrase: VDBG_08237.
  ADP-ribose => D-Ribose 5-phosphate. ADP-ribose + H2O <=> AMP + D-Ribose 5-phosphate (R01054, EC 3.6.1.13, 3.6.1.-). Catalysed by ADP-ribose diphosphatase: VDBG_05498.
  alpha-D-Ribose 1-phosphate <=> D-Ribose 5-phosphate (R01057, EC 5.4.2.2). Catalysed by phosphoglucomutase: VDBG_06171.
  XTP => Xanthosine 5'-phosphate. XTP + H2O <=> Xanthosine 5'-phosphate + Diphosphate (R02720, EC 3.6.1.66). Catalysed by XTP/dITP diphosphohydrolase: VDBG_00012.
  dIDP <=> dITP. ATP + dIDP <=> ADP + dITP (R03530, EC 2.7.4.6). Catalysed by nucleoside-diphosphate kinase: VDBG_07668.
  dITP => 2'-Deoxyinosine 5'-phosphate. dITP + H2O <=> 2'-Deoxyinosine 5'-phosphate + Diphosphate (R03531, EC 3.6.1.66). Catalysed by XTP/dITP diphosphohydrolase: VDBG_00012.
  Sulfate => Adenylyl sulfate. ATP + Sulfate <=> Diphosphate + Adenylyl sulfate (R00529, EC 2.7.7.4). Catalysed by sulfate adenylyltransferase: VDBG_01998.
  Adenylyl sulfate => 3'-Phosphoadenylyl sulfate. ATP + Adenylyl sulfate <=> ADP + 3'-Phosphoadenylyl sulfate (R00509, EC 2.7.1.25). Catalysed by adenylylsulfate kinase: VDBG_05833.
  Adenylyl sulfate => P1,P4-Bis(5'-adenosyl)tetraphosphate. Adenylyl sulfate + ATP <=> Sulfate + P1,P4-Bis(5'-adenosyl)tetraphosphate (R01618, EC 2.7.7.53). Catalysed by sulfate adenylyltransferase (ADP) / ATP adenylyltransferase: VDBG_02553.

[Compounds on the reference map, across all species]
ATP; ADP; CO2; Ammonia; AMP; GDP; Glycine; DNA; GTP; RNA; Glyoxylate; 3'-Phosphoadenylyl sulfate; Adenosine 3',5'-bisphosphate; Sulfate; L-Glutamine; ITP; Urea; IDP; D-Ribose 5-phosphate; 5-Phospho-alpha-D-ribose 1-diphosphate; IMP; dATP; GMP; Adenine; Carbamoyl phosphate; dADP; Oxalate; Adenosine; Adenylyl sulfate; Guanine; Hypoxanthine; dGTP; HCO3-; Inosine; ADP-ribose; Deoxyguanosine; dAMP; dGDP; dGMP; Urate; Xanthine; Guanosine; Allantoate; Deoxyadenosine; 3',5'-Cyclic AMP; (S)-Ureidoglycolate; alpha-D-Ribose 1-phosphate; Xanthosine 5'-phosphate; XTP; Oxalureate; 3',5'-Cyclic GMP; Guanosine 3',5'-bis(diphosphate); P1,P4-Bis(5'-adenosyl)tetraphosphate; P1,P4-Bis(5'-guanosyl) tetraphosphate; dIDP; dITP; 3'-AMP; Oxamate; Xanthosine; (S)-Ureidoglycine; (R)(-)-Allantoin; (S)-Allantoin; 2',3'-Cyclic AMP; N-Formiminoglycine; 5-Phosphoribosylamine; Aminoimidazole ribotide; Adenosine tetraphosphate; Inosine 5'-tetraphosphate; N6-(1,2-Dicarboxyethyl)-AMP; 5'-Phosphoribosylglycinamide; 5-Amino-4-imidazolecarboxyamide; 5'-Phosphoribosyl-N-formylglycinamide; P1,P4-Bis(5'-xanthosyl) tetraphosphate; Guanosine 3'-diphosphate 5'-triphosphate; 2-(Formamido)-N1-(5'-phosphoribosyl)acetamidine; 1-(5'-Phosphoribosyl)-5-amino-4-imidazolecarboxamide; 1-(5'-Phosphoribosyl)-5-formamido-4-imidazolecarboxamide; 1-(5-Phospho-D-ribosyl)-5-amino-4-imidazolecarboxylate; 1-(5'-Phosphoribosyl)-5-amino-4-(N-succinocarboxamide)-imidazole; 5-Aminoimidazole; Deoxyinosine; Urate-3-ribonucleoside; 5-Ureido-4-imidazole carboxylate; 5-Amino-4-imidazole carboxylate; Acetyl adenylate; Guanosine 3'-phosphate; 2',3'-Cyclic GMP; Imidazolone; 2'-Deoxyinosine 5'-phosphate; P1,P3-Bis(5'-adenosyl) triphosphate; 5'-Benzoylphosphoadenosine; 5'-Butyrylphosphoinosine; 5-Hydroxyisourate; 5-Hydroxy-2-oxo-4-ureido-2,5-dihydro-1H-imidazole-5-carboxylate; 5-Carboxyamino-1-(5-phospho-D-ribosyl)imidazole; N6-Succino-2-amino-2'-deoxyadenylate; dZMP; dZDP; dZTP; 8-Hydroxyadenine; 2,8-Dihydroxyadenine

The pathway described above: Purine metabolism - Verticillium alfalfae
KEGG pathway val00230
Class: Metabolism > Nucleotide metabolism

[Modules complete in this genome]
  Adenine ribonucleotide biosynthesis, IMP => ADP,ATP (M00049)
  Guanine ribonucleotide biosynthesis, IMP => GDP,GTP (M00050)
  Deoxyribonucleotide biosynthesis, ADP/GDP/CDP/UDP => dATP/dGTP/dCTP/dUTP (M00053)
  PRPP biosynthesis, ribose-5P => PRPP (M00005)

[Related pathways]
  Pentose phosphate pathway; Arginine biosynthesis; Alanine, aspartate and glutamate metabolism; Glycine, serine and threonine metabolism; Histidine metabolism; Glyoxylate and dicarboxylate metabolism; Thiamine metabolism; Riboflavin metabolism; Folate biosynthesis
